Pathway: Tryptophan metabolism - Carnobacterium inhibens
KEGG pathway caw00380
Organism: Carnobacterium inhibens (Prokaryotes > Bacteria > Bacilli > Carnobacterium)
The steps and any description are KEGG's general ones. This genome's genes are matched to them by orthology.
Class: Metabolism > Amino acid metabolism

Reactions:
  Indole-3-acetaldehyde => Indole-3-acetate. Indole-3-acetaldehyde + NAD+ + H2O <=> Indole-3-acetate + NADH + H+ (R02678, EC 1.2.1.3). Catalysed by aldehyde dehydrogenase (NAD+): Q783_08805.
  (Indol-3-yl)acetamide => Indole-3-acetate. (Indol-3-yl)acetamide + H2O <=> Indole-3-acetate + Ammonia (R03096, EC 3.5.1.4). Catalysed by amidase: Q783_06790.
  2-Oxoadipate => Glutaryl-CoA. 2-Oxoadipate + CoA + NAD+ <=> Glutaryl-CoA + CO2 + NADH + H+ (R01933, EC 1.2.1.-). Catalysed by dihydrolipoyl dehydrogenase: Q783_06615, Q783_04125.
  Acetoacetyl-CoA => Acetyl-CoA. 2 Acetyl-CoA <=> CoA + Acetoacetyl-CoA (R00238, EC 2.3.1.9). Catalysed by acetyl-CoA C-acetyltransferase: Q783_06215.
  5-Hydroxyindoleacetaldehyde => 5-Hydroxyindoleacetate. 5-Hydroxyindoleacetaldehyde + NAD+ + H2O <=> 5-Hydroxyindoleacetate + H+ + NADH (R04903, EC 1.2.1.3). Catalysed by aldehyde dehydrogenase (NAD+): Q783_08805.
